Nucleotide Salvage Pathway in Leptospira santarosai serovar Shermani str LT 821
Subsystem of EMBL GEMs Leptospira santarosai serovar Shermani str LT 821, a genome-scale metabolic model of Leptospira santarosai serovar Shermani str LT 821. It holds 77 reactions and 48 genes.
The model file names no subsystems; reactions are grouped by the subsystem or pathway that their identifiers have in BiGG, VMH, KEGG or MetaCyc, so a group may be only a fragment of its pathway.

- AMP + ATP ⇌ 2 ADP in the cytosol. Adenylate kinase (EC 2.7.4.3), encoded by WP_004457679.1.
- AMP + GTP ⇌ ADP + GDP in the cytosol. Adentylate kinase (GTP) (EC 2.7.4.4), encoded by WP_004457679.1.
- ATP → CAMP + Diphosphate in the cytosol. Adenylate cyclase (EC 4.6.1.1), encoded by WP_004458192.1 or WP_004460522.1 or WP_004460649.1 or WP_004462033.1 or WP_004462314.1 or WP_004478407.1 or WP_016551875.1.
- CAMP + H2O → AMP + H+ in the cytosol. 3',5'-cyclic-nucleotide phosphodiesterase (EC 3.1.4.53), encoded by WP_004461659.1.
- Adenine + 5-Phospho-alpha-D-ribose 1-diphosphate → AMP + Diphosphate in the cytosol. Adenine phosphoribosyltransferase (EC 2.4.2.8), encoded by WP_004459205.1 or WP_004459597.1.
- 2 ATP + H+ → P1,P4-Bis(5'-adenosyl) tetraphosphate + Diphosphate in the cytosol. Ap4A synthetase (EC 2.7.7), encoded by WP_004461009.1.
- P1,P4-Bis(5'-adenosyl) tetraphosphate + H2O → 2 ADP + 2 H+ in the cytosol. Ap4A hydrolase (EC 3.6.1.41), encoded by WP_004459847.1 or WP_004465758.1.
- ATP + H+ + H2O → ITP + Ammonium in the cytosol. ATP amine hydrolysis (spontaneous) (EC 3.5.4.18), spontaneous (no gene).
- AMP + ITP ⇌ ADP + IDP in the cytosol. Adentylate kinase (ITP), encoded by WP_004457679.1.
- H2O + ITP → H+ + IDP + Phosphate in the cytosol. Nucleoside-triphosphatase (ITP) (EC 3.6.1.5), encoded by WP_004459242.1 or WP_004460511.1.
- H2O + ITP → H+ + IMP + Diphosphate in the cytosol. Nucleoside triphosphate pyrophosphorylase (itp) (EC 3.6.1.8), encoded by WP_004459330.1 or WP_016552033.1.
- H2O + IMP → Inosine + Phosphate in the cytosol. 5'-nucleotidase (IMP) (EC 3.1.3.5), encoded by WP_004458427.1.
- ATP + Inosine → ADP + H+ + IMP in the cytosol. Insosine kinase (EC 2.7.1.73), no gene assigned.
- ATP + CMP ⇌ ADP + CDP in the cytosol. Cytidylate kinase (CMP) (EC 2.7.4.25), encoded by WP_004458294.1.
- ATP + CDP ⇌ ADP + CTP in the cytosol. Nucleoside-diphosphate kinase (ATP:CDP) (EC 2.7.4.6), encoded by WP_004459300.1.
- CTP + H2O → CDP + H+ + Phosphate in the cytosol. Nucleoside-triphosphatase (CTP) (EC 3.6.1.5), encoded by WP_004459242.1 or WP_004460511.1.
- CDP + H+ + Phosphoenolpyruvate → CTP + Pyruvate in the cytosol. Pyruvate kinase(4) (EC 2.7.1.40), encoded by WP_004459957.1.
- CTP + H2O → CMP + H+ + Diphosphate in the cytosol. Nucleoside triphosphate pyrophosphorylase (ctp) (EC 3.6.1.8), encoded by WP_004462309.1 or WP_016552033.1.
- CDP + Reduced thioredoxin → DCDP + H2O + Oxidized thioredoxin in the cytosol. Ribonucleoside-diphosphate reductase (CDP) (EC 1.17.4.1), encoded by WP_004460925.1 or WP_004462934.1.
- ATP + DCMP ⇌ ADP + DCDP in the cytosol. Cytidylate kinase (dCMP) (EC 2.7.4.25), encoded by WP_004458294.1.
- ATP + DCDP ⇌ ADP + DCTP in the cytosol. Nucleoside-diphosphate kinase (ATP:dCDP) (EC 2.7.4.6), encoded by WP_004459300.1.
- DCTP + H+ + H2O → DUTP + Ammonium in the cytosol. DCTP deaminase (EC 3.5.4.13), encoded by WP_004461603.1.
- DUTP + H2O → DUMP + H+ + Diphosphate in the cytosol. DUTP diphosphatase (EC 3.6.1.23), encoded by WP_004462081.1 or WP_004462309.1.
- DUMP + H2O → Deoxyuridine + Phosphate in the cytosol. 5'-nucleotidase (dUMP) (EC 3.1.3.89), encoded by WP_004458427.1.
- ATP + Deoxyuridine → ADP + DUMP + H+ in the cytosol. Deoxyuridine kinase (ATP:Deoxyuridine) (EC 2.7.1.21), no gene assigned.
- DUMP + 5,10-Methylenetetrahydrofolate → 7,8-Dihydrofolate + DTMP in the cytosol. Thymidylate synthase (EC 2.1.1.45), encoded by WP_004461355.1.
- ATP + DTMP ⇌ ADP + DTDP in the cytosol. DTMP kinase (EC 2.7.4.9), encoded by WP_004461533.1.
- ATP + DTDP ⇌ ADP + DTTP in the cytosol. Nucleoside-diphosphate kinase (ATP:dTDP) (EC 2.7.4.6), encoded by WP_004459300.1.
- DTTP + H2O → DTMP + H+ + Diphosphate in the cytosol. Nucleoside triphosphate pyrophosphorylase (dttp) (EC 3.6.1.19), encoded by WP_004462309.1 or WP_016552033.1.
- DTMP + H2O → Phosphate + Thymidine in the cytosol. 5'-nucleotidase (dTMP) (EC 3.1.3.89), encoded by WP_004458427.1.
- ATP + Thymidine → ADP + DTMP + H+ in the cytosol. Thymidine kinase (ATP:thymidine) (EC 2.7.1.21), no gene assigned.
- ATP + DUMP ⇌ ADP + DUDP in the cytosol. Uridylate kinase (dUMP) (EC 2.7.4.9), encoded by WP_004458294.1 or WP_004461479.1.
- ATP + DUDP ⇌ ADP + DUTP in the cytosol. Nucleoside-diphosphate kinase (ATP:dUDP) (EC 2.7.4.6), encoded by WP_004459300.1.
- DCTP + H2O → DCMP + H+ + Diphosphate in the cytosol. Nucleoside triphosphate pyrophosphorylase (dctp) (EC 3.6.1.65), encoded by WP_004462309.1 or WP_016552033.1.
- DCMP + H2O → Deoxycytidine + Phosphate in the cytosol. 5'-nucleotidase (dCMP) (EC 3.1.3.89), encoded by WP_004458427.1.
- 2 GTP → 2 Diphosphate + Cyclic diguanosine monophosphate in the cytosol. Diguanylate cyclase, encoded by WP_000849259.1 or WP_004459143.1 or WP_004460089.1 or WP_004460650.1 or WP_004460885.1 or WP_004461367.1 or WP_004461632.1 or WP_004461659.1 or WP_004462031.1 or WP_004462375.1 or WP_004463154.1.
- GTP + H+ + H2O → Ammonium + XTP in the cytosol. GTP amine hydrolysis (spontaneous), spontaneous (no gene).
- H2O + XTP → H+ + Diphosphate + Xanthosine 5'-phosphate in the cytosol. Nucleoside triphosphate pyrophosphorylase (xtp) (EC 3.6.1.66), encoded by WP_004459330.1.
- H2O + Xanthosine 5'-phosphate → Phosphate + Xanthosine in the cytosol. 5'-nucleotidase (XMP) (EC 3.1.3.5), encoded by WP_004458427.1.
- GTP → 3',5'-Cyclic GMP + Diphosphate in the cytosol. Guanylate cyclase (EC 4.6.1.2), encoded by WP_004460649.1 or WP_004478407.1.
- 3',5'-Cyclic GMP + H2O → GMP + H+ in the cytosol. 3',5'-cyclic-nucleotide phosphodiesterase (EC 3.1.4.35), encoded by WP_004461659.1.
- ATP + GMP ⇌ ADP + GDP in the cytosol. Guanylate kinase (GMP:ATP) (EC 2.7.4.8), encoded by WP_075979434.1.
- GMP + H2O → Guanosine + Phosphate in the cytosol. 5'-nucleotidase (GMP) (EC 3.1.3.5), encoded by WP_004458427.1.
- Guanosine + Phosphate ⇌ Guanine + Alpha-D-Ribose 1-phosphate in the cytosol. Purine-nucleoside phosphorylase (Guanosine) (EC 2.4.2.15), no gene assigned.
- Guanine + H+ + H2O → Ammonium + Xanthine in the cytosol. Guanine deaminase (EC 3.5.4.3), encoded by WP_004458615.1.
- 5-Phospho-alpha-D-ribose 1-diphosphate + Xanthine → Diphosphate + Xanthosine 5'-phosphate in the cytosol. Xanthine phosphoribosyltransferase (EC 2.4.2.8), encoded by WP_004459205.1.
- Guanine + 5-Phospho-alpha-D-ribose 1-diphosphate → GMP + Diphosphate in the cytosol. Guanine phosphoribosyltransferase (EC 2.4.2.8), encoded by WP_004459205.1.
- Hypoxanthine + 5-Phospho-alpha-D-ribose 1-diphosphate → IMP + Diphosphate in the cytosol. Hypoxanthine phosphoribosyltransferase (Hypoxanthine) (EC 2.4.2.8), encoded by WP_004459205.1.
- H2O + 5-Phosphoguanylyl(3->5)guanosine → 2 GMP + H+ in the cytosol. Linear diguanylate phosphodiesterase, no gene assigned.
- ATP + GDP ⇌ ADP + GTP in the cytosol. Nucleoside-diphosphate kinase (ATP:GDP) (EC 2.7.4.6), encoded by WP_004459300.1.
- ATP + UDP ⇌ ADP + UTP in the cytosol. Nucleoside-diphosphate kinase (ATP:UDP) (EC 2.7.4.6), encoded by WP_004459300.1.
- H2O + UTP → H+ + Diphosphate + UMP in the cytosol. Nucleoside triphosphate pyrophosphorylase (utp) (EC 3.6.1.8), encoded by WP_016552033.1.
- H2O + UMP → Phosphate + Uridine in the cytosol. 5'-nucleotidase (UMP) (EC 3.1.3.5), encoded by WP_004458427.1.
- ATP + UMP ⇌ ADP + UDP in the cytosol. UMP kinase (EC 2.7.4.4), encoded by WP_004458294.1 or WP_004461479.1.
- ATP + H+ + Nicotinate D-ribonucleotide ⇌ Deamino-NAD+ + Diphosphate in the cytosol. Nicotinate-nucleotide adenylyltransferase (EC 2.7.7.18), encoded by WP_004458434.1.
- CMP + H2O → Cytidine + Phosphate in the cytosol. 5'-nucleotidase (CMP) (EC 3.1.3.91), encoded by WP_004458427.1.
- ATP + Cytidine → ADP + CMP + H+ in the cytosol. ATP:cytidine 5'-phosphotransferase (EC 2.7.1.48), no gene assigned.
- AMP + H2O → Adenosine + Phosphate in the cytosol. 5'-nucleotidase (AMP) (EC 3.1.3.5), encoded by WP_004458427.1.
- Adenosine + H+ + H2O → Inosine + Ammonium in the cytosol. Adenosine deaminase (EC 3.5.4.4), encoded by WP_004459440.1 or WP_004461294.1.
- Adenosine + ATP → ADP + AMP + H+ in the cytosol. Adenosine kinase (EC 2.7.1.74), encoded by WP_004457679.1 or WP_004462069.1.
- GTP + H2O → GDP + H+ + Phosphate in the cytosol. Nucleoside-triphosphatase (GTP) (EC 3.6.5.6), encoded by WP_004459242.1 or WP_004460511.1.
- GTP + H2O → GMP + H+ + Diphosphate in the cytosol. Nucleoside triphosphate pyrophosphorylase (gtp) (EC 3.6.1.8), encoded by WP_016552033.1.
- ATP + H2O → AMP + H+ + Diphosphate in the cytosol. Nucleoside triphosphate pyrophosphorylase (atp) (EC 3.6.1.8), encoded by WP_016552033.1.
- H+ + Phosphoenolpyruvate + UDP → Pyruvate + UTP in the cytosol. Pyruvate kinase(2) (EC 2.7.1.40), encoded by WP_004459957.1.
- GDP + H+ + Phosphoenolpyruvate → GTP + Pyruvate in the cytosol. Pyruvate kinase(3) (EC 2.7.1.40), encoded by WP_004459957.1.
- ADP + Reduced thioredoxin → DADP + H2O + Oxidized thioredoxin in the cytosol. Ribonucleoside-diphosphate reductase (ADP) (EC 1.17.4.1), encoded by WP_004460925.1 or WP_004462934.1.
- ATP + DAMP ⇌ ADP + DADP in the cytosol. Deoxyadenylate kinase (EC 2.7.4.3), encoded by WP_004457679.1 or WP_004460981.1.
- ATP + DADP ⇌ ADP + DATP in the cytosol. Nucleoside-diphosphate kinase (ATP:dADP) (EC 2.7.4.6), encoded by WP_004459300.1.
- DATP + H2O → DAMP + H+ + Diphosphate in the cytosol. Nucleoside triphosphate pyrophosphorylase (datp) (EC 3.6.1.19), encoded by WP_016552033.1.
- DAMP + H2O → Deoxyadenosine + Phosphate in the cytosol. 5'-nucleotidase (dAMP) (EC 3.1.3.89), encoded by WP_004458427.1.
- GDP + Reduced thioredoxin → DGDP + H2O + Oxidized thioredoxin in the cytosol. Ribonucleoside-diphosphate reductase (GDP) (EC 1.17.4.1), encoded by WP_004460925.1 or WP_004462934.1.
- ATP + DGMP ⇌ ADP + DGDP in the cytosol. Deoxyguanylate kinase (dGMP:ATP) (EC 2.7.4.8), encoded by WP_075979434.1.
- ATP + DGDP ⇌ ADP + DGTP in the cytosol. Nucleoside-diphosphate kinase (ATP:dGDP) (EC 2.7.4.6), encoded by WP_004459300.1.
- DGTP + H2O → DGMP + H+ + Diphosphate in the cytosol. Nucleoside triphosphate pyrophosphorylase (dgtp) (EC 3.6.1.19), encoded by WP_016552033.1.
- DGMP + H2O → Deoxyguanosine + Phosphate in the cytosol. 5'-nucleotidase (dGMP) (EC 3.1.3.89), encoded by WP_004458427.1.
- DGTP + H2O → Deoxyguanosine + Inorganic triphosphate in the cytosol. Nucleoside triphosphate tripolyhydrolase (EC 3.1.5.1), encoded by WP_004461085.1.
- Reduced thioredoxin + UDP → DUDP + H2O + Oxidized thioredoxin in the cytosol. Ribonucleoside-diphosphate reductase (UDP) (EC 1.17.4.1), encoded by WP_004460925.1 or WP_004462934.1.

Genes: WP_004459440.1, WP_004461294.1, WP_004457679.1, WP_004458192.1, WP_004460522.1, WP_004460649.1, WP_004462033.1, WP_004462314.1, WP_004478407.1, WP_016551875.1, WP_004462069.1, WP_004459205.1, WP_004459597.1, WP_004459847.1, WP_004465758.1, WP_004461009.1, WP_004458294.1, WP_004460981.1, WP_004461603.1, WP_075979434.1, WP_000849259.1, WP_004459143.1, WP_004460089.1, WP_004460650.1, WP_004460885.1, WP_004461367.1, WP_004461632.1, WP_004461659.1, WP_004462031.1, WP_004462375.1, WP_004463154.1, WP_004461533.1, WP_004462081.1, WP_004462309.1, WP_004458615.1, WP_004459300.1, WP_004458434.1, WP_004458427.1, WP_004459242.1, WP_004460511.1, WP_016552033.1, WP_004459330.1, WP_004461085.1, WP_004459957.1, WP_004460925.1, WP_004462934.1, WP_004461355.1, WP_004461479.1